L-cysteine biosynthesis in Jannaschia faecimaris

Class: Amino-acid biosynthesis. Proteins placed by automatic annotation (unreviewed entries).

Sub-pathway: L-cysteine from L-serine
Step 1 of 2: serine O-acetyltransferase (EC 2.3.1.30). Genes: SAMN05444004_11039 (A0A1H3S017), SAMN05444004_1112 (A0A1H3S8A3)
  L-serine + acetyl-CoA = O-acetyl-L-serine + CoA [RHEA:24560]
